Purine nucleoside salvage in Pedobacter kyonggii

Class: Purine metabolism. Proteins placed by automatic annotation (unreviewed entries).

Other members. Genes: EYS08_16485 (A0A4Q9HAT0)
